A KEGG organism pathway
Organism: Exiguobacterium marinum (Prokaryotes > Bacteria > Bacilli > Exiguobacterium)
Genes are placed on KEGG's reference pathway by orthology. The organism may not use every step.

Reactions
* L-Tryptophan => L-Formylkynurenine. L-Tryptophan + Oxygen <=> L-Formylkynurenine (R00678, EC 1.13.11.11). Catalysed by tryptophan 2,3-dioxygenase: kynA (PTI97_12915).
* L-Formylkynurenine => L-Kynurenine. L-Formylkynurenine + H2O <=> Formate + L-Kynurenine (R01959, EC 3.5.1.9). Catalysed by arylformamidase: kynB (PTI97_12920).
* 3-Hydroxy-L-kynurenine => 3-Hydroxyanthranilate. 3-Hydroxy-L-kynurenine + H2O <=> 3-Hydroxyanthranilate + L-Alanine (R02668, EC 3.7.1.3). Catalysed by kynureninase: kynU (PTI97_12910).
* 3-Hydroxyanthranilate => Cinnavalininate. 2 3-Hydroxyanthranilate + 4 Oxygen <=> Cinnavalininate + 2 Superoxide + 2 Hydrogen peroxide + 2 H+ (R02670, EC 1.11.1.6). Catalysed by catalase: PTI97_00310, PTI97_03730.
* Indole-3-acetaldehyde => Indole-3-acetate. Indole-3-acetaldehyde + NAD+ + H2O <=> Indole-3-acetate + NADH + H+ (R02678, EC 1.2.1.3). Catalysed by aldehyde dehydrogenase (NAD+): PTI97_02720.
* (Indol-3-yl)acetamide => Indole-3-acetate. (Indol-3-yl)acetamide + H2O <=> Indole-3-acetate + Ammonia (R03096, EC 3.5.1.4). Catalysed by amidase: PTI97_07435.
* L-Formylkynurenine => Formylanthranilate. L-Formylkynurenine + H2O <=> Formylanthranilate + L-Alanine (R03936, EC 3.7.1.3). Catalysed by kynureninase: kynU.
* Formylanthranilate => Anthranilate. Formylanthranilate + H2O <=> Formate + Anthranilate (R00988, EC 3.5.1.9). Catalysed by arylformamidase: kynB.
* L-Kynurenine => Anthranilate. L-Kynurenine + H2O <=> Anthranilate + L-Alanine (R00987, EC 3.7.1.3). Catalysed by kynureninase: kynU.
* 2-Oxoadipate => Glutaryl-CoA. 2-Oxoadipate + CoA + NAD+ <=> Glutaryl-CoA + CO2 + NADH + H+ (R01933, EC 1.2.1.-). Catalysed by dihydrolipoyl dehydrogenase: lpdA (PTI97_05015), lpdA (PTI97_08250); 2-oxoglutarate dehydrogenase E2 component (dihydrolipoamide succinyltransferase): odhB (PTI97_03790).
* 5-Hydroxy-N-formylkynurenine => 5-Hydroxykynurenine. 5-Hydroxy-N-formylkynurenine + H2O <=> 5-Hydroxykynurenine + Formate (R04911, EC 3.5.1.9). Catalysed by arylformamidase: kynB.
* 5-Hydroxyindoleacetaldehyde => 5-Hydroxyindoleacetate. 5-Hydroxyindoleacetaldehyde + NAD+ + H2O <=> 5-Hydroxyindoleacetate + H+ + NADH (R04903, EC 1.2.1.3). Catalysed by aldehyde dehydrogenase (NAD+): PTI97_02720.

The pathway described above: Tryptophan metabolism - Exiguobacterium marinum
KEGG pathway emm00380
Class: Metabolism > Amino acid metabolism
